A KEGG organism pathway
Organism: Halarcobacter anaerophilus (Prokaryotes > Bacteria > Campylobacterota > Halarcobacter)
The steps and any description are KEGG's general ones. This genome's genes are matched to them by orthology.

Reaction sequence 1 (genes listed for only part of it):
1. CO2 + D-Ribulose 1,5-bisphosphate => 3-Phospho-D-glycerate. Reaction R00024. No gene is listed for this step.
2. 3-Phospho-D-glycerate => 3-Phospho-D-glyceroyl phosphate. ATP + 3-Phospho-D-glycerate <=> ADP + 3-Phospho-D-glyceroyl phosphate (R01512, EC 2.7.2.3). Catalysed by phosphoglycerate kinase: pgk (AANAER_0359).
3. 3-Phospho-D-glyceroyl phosphate => D-Glyceraldehyde 3-phosphate. D-Glyceraldehyde 3-phosphate + Orthophosphate + NAD+ <=> 3-Phospho-D-glyceroyl phosphate + NADH + H+ (R01061, EC 1.2.1.12). Catalysed by glyceraldehyde 3-phosphate dehydrogenase (phosphorylating): gapA (AANAER_0358), gap (AANAER_2722).
4. D-Glyceraldehyde 3-phosphate <=> Glycerone phosphate (R01015, EC 5.3.1.1). Catalysed by triosephosphate isomerase (TIM): tpiA (AANAER_0360).
5. D-Glyceraldehyde 3-phosphate + Glycerone phosphate => D-Fructose 1,6-bisphosphate. D-Fructose 1,6-bisphosphate <=> Glycerone phosphate + D-Glyceraldehyde 3-phosphate (R01068, EC 4.1.2.13). Catalysed by fructose-bisphosphate aldolase, class II: fbaA (AANAER_0551).
6. D-Fructose 1,6-bisphosphate => D-Fructose 6-phosphate. D-Fructose 1,6-bisphosphate + H2O <=> D-Fructose 6-phosphate + Orthophosphate (R00762, EC 3.1.3.11). Catalysed by fructose-1,6-bisphosphatase I: fbp (AANAER_1547), fbp2 (AANAER_2712).
7. D-Fructose 6-phosphate + D-Glyceraldehyde 3-phosphate <=> D-Erythrose 4-phosphate + D-Xylulose 5-phosphate (R01067, EC 2.2.1.1). Catalysed by transketolase: tkt (AANAER_2695).
8. D-Erythrose 4-phosphate + Glycerone phosphate => Sedoheptulose 1,7-bisphosphate. Sedoheptulose 1,7-bisphosphate <=> Glycerone phosphate + D-Erythrose 4-phosphate (R01829, EC 4.1.2.13). Catalysed by fructose-bisphosphate aldolase, class II: fbaA.
9. From the product of step 7: D-Erythrose 4-phosphate + D-Fructose 6-phosphate => Sedoheptulose 7-phosphate + D-Glyceraldehyde 3-phosphate. Sedoheptulose 7-phosphate + D-Glyceraldehyde 3-phosphate <=> D-Erythrose 4-phosphate + D-Fructose 6-phosphate (R08575, EC 2.2.1.2). Catalysed by transaldolase: tal (AANAER_2661).
10. From the product of step 8: Sedoheptulose 1,7-bisphosphate => Sedoheptulose 7-phosphate. Reaction R01845. No gene is listed for this step.
11. Sedoheptulose 7-phosphate + D-Glyceraldehyde 3-phosphate <=> D-Ribose 5-phosphate + D-Xylulose 5-phosphate (R01641, EC 2.2.1.1). Catalysed by transketolase: tkt.
12. D-Ribose 5-phosphate <=> D-Ribulose 5-phosphate (R01056, EC 5.3.1.6). Catalysed by ribose 5-phosphate isomerase B: rpiB (AANAER_0860).
13. From the product of step 11: D-Xylulose 5-phosphate => D-Ribulose 5-phosphate. D-Ribulose 5-phosphate <=> D-Xylulose 5-phosphate (R01529, EC 5.1.3.1). Catalysed by ribulose-phosphate 3-epimerase: rpe (AANAER_1943).
14. D-Ribulose 5-phosphate => D-Ribulose 1,5-bisphosphate. Reaction R01523. No gene is listed for this step.

Further reactions:
  Oxaloacetate => (S)-Malate. (S)-Malate + NAD+ <=> Oxaloacetate + NADH + H+ (R00342, EC 1.1.1.37). Catalysed by malate dehydrogenase: mdh1 (AANAER_1253), mdh2 (AANAER_1735).
  Oxaloacetate => Phosphoenolpyruvate. ATP + Oxaloacetate <=> ADP + Phosphoenolpyruvate + CO2 (R00341, EC 4.1.1.49). Catalysed by phosphoenolpyruvate carboxykinase (ATP): pckA (AANAER_1539).
  (S)-Malate <=> Pyruvate + CO2. (S)-Malate + NADP+ <=> Pyruvate + CO2 + NADPH + H+ (R00216, EC 1.1.1.40). Catalysed by malate dehydrogenase (oxaloacetate-decarboxylating)(NADP+): maeA (AANAER_1674).

Name of this pathway: Carbon fixation in photosynthetic organisms - Halarcobacter anaerophilus
KEGG pathway aana00710
Class: Metabolism > Energy metabolism
